Organism: Olivibacter domesticus. Proteins placed by automatic annotation (unreviewed entries).

Sub-pathway: phenylpyruvate from prephenate
Step 1 of 1: prephenate dehydratase (EC 4.2.1.51). Genes: SAMN05661044_00007 (A0A1H7GEC9)
  prephenate + H(+) = 3-phenylpyruvate + CO2 + H2O [RHEA:21648]

Pathway: L-phenylalanine biosynthesis (amino-acid biosynthesis) in Olivibacter domesticus.
